Lipoic acid metabolism - Pseudomonas iranensis
KEGG pathway pie00785
Organism: Pseudomonas iranensis (Prokaryotes > Bacteria > other Gammaproteobacteria > Pseudomonas)
The steps and any description are KEGG's general ones. This genome's genes are matched to them by orthology.
Only part of this genome's gene assignments is listed here.
Class: Metabolism > Metabolism of cofactors and vitamins

## Pyruvate oxidation, pyruvate => acetyl-CoA (module M00307, complete in this genome)
(1) Pyruvate + Thiamin diphosphate => 2-(alpha-Hydroxyethyl)thiamine diphosphate. Pyruvate + Thiamin diphosphate <=> 2-(alpha-Hydroxyethyl)thiamine diphosphate + CO2 (R00014, EC 1.2.4.1). Catalysed by pyruvate dehydrogenase E1 component: aceE (HU724_003215).
(2) 2-(alpha-Hydroxyethyl)thiamine diphosphate + Enzyme N6-(lipoyl)lysine <=> [Dihydrolipoyllysine-residue acetyltransferase] S-acetyldihydrolipoyllysine + Thiamin diphosphate (R03270, EC 1.2.4.1). Catalysed by pyruvate dehydrogenase E1 component: aceE.
(3) [Dihydrolipoyllysine-residue acetyltransferase] S-acetyldihydrolipoyllysine => Acetyl-CoA + Enzyme N6-(dihydrolipoyl)lysine. Acetyl-CoA + Enzyme N6-(dihydrolipoyl)lysine <=> CoA + [Dihydrolipoyllysine-residue acetyltransferase] S-acetyldihydrolipoyllysine (R02569, EC 2.3.1.12). Catalysed by pyruvate dehydrogenase E2 component (dihydrolipoyllysine-residue acetyltransferase): aceF (HU724_003210).
* Alternative to steps 1-3: Pyruvate => Acetyl-CoA. Pyruvate + CoA + NAD+ <=> Acetyl-CoA + CO2 + NADH + H+ (R00209, EC 1.2.1.104). Catalysed by pyruvate dehydrogenase E1 component: aceE; dihydrolipoyl dehydrogenase: lpdA (HU724_000805), lpdA (HU724_008765), lpdA (HU724_017570); pyruvate dehydrogenase E2 component (dihydrolipoyllysine-residue acetyltransferase): aceF.
(4) Enzyme N6-(dihydrolipoyl)lysine <=> Enzyme N6-(lipoyl)lysine. Enzyme N6-(dihydrolipoyl)lysine + NAD+ <=> Enzyme N6-(lipoyl)lysine + NADH + H+ (R07618, EC 1.8.1.4). Catalysed by dihydrolipoyl dehydrogenase: lpdA.

## Lipoic acid biosynthesis, plants and bacteria, octanoyl-ACP => dihydrolipoyl-E2/H (module M00881, complete in this genome)
(1) Octanoyl-[acp] => [Lipoyl-carrier protein E2]-N6-octanoyl-L-lysine. Octanoyl-[acp] + Lipoyl-carrier protein E2 <=> [Lipoyl-carrier protein E2]-N6-octanoyl-L-lysine + Acyl-carrier protein (R12427, EC 2.3.1.181). Catalysed by lipoyl(octanoyl) transferase: lipB (HU724_024750).
(2) [Lipoyl-carrier protein E2]-N6-octanoyl-L-lysine => Enzyme N6-(dihydrolipoyl)lysine. [Lipoyl-carrier protein E2]-N6-octanoyl-L-lysine + [Fe-S] cluster scaffold protein carrying a [4Fe-4S]2+ cluster + 2 S-Adenosyl-L-methionine + 2 Reduced [2Fe-2S] ferredoxin + 8 H+ <=> Enzyme N6-(dihydrolipoyl)lysine + [Fe-S] cluster scaffold protein + 2 Hydrogen sulfide + 4 Fe2+ + 2 L-Methionine + 2 5'-Deoxyadenosine + 2 Oxidized [2Fe-2S] ferredoxin (R12423, EC 2.8.1.8). Catalysed by lipoyl synthase: lipA (HU724_024745).
(3) From the substrate of step 1: Octanoyl-[acp] => [Glycine cleavage system H]-N6-octanoyl-L-lysine. Octanoyl-[acp] + Glycine cleavage system H <=> [Glycine cleavage system H]-N6-octanoyl-L-lysine + Acyl-carrier protein (R12428, EC 2.3.1.181). Catalysed by lipoyl(octanoyl) transferase: lipB.
(4) [Glycine cleavage system H]-N6-octanoyl-L-lysine => Dihydrolipoylprotein. [Glycine cleavage system H]-N6-octanoyl-L-lysine + [Fe-S] cluster scaffold protein carrying a [4Fe-4S]2+ cluster + 2 S-Adenosyl-L-methionine + 2 Reduced [2Fe-2S] ferredoxin + 8 H+ <=> Dihydrolipoylprotein + [Fe-S] cluster scaffold protein + 2 Hydrogen sulfide + 4 Fe2+ + 2 L-Methionine + 2 5'-Deoxyadenosine + 2 Oxidized [2Fe-2S] ferredoxin (R12424, EC 2.8.1.8). Catalysed by lipoyl synthase: lipA.

## Glycine cleavage system (module M00621, complete in this genome)
(1) Glycine + Lipoylprotein <=> [Protein]-S8-aminomethyldihydrolipoyllysine + CO2 (R03425, EC 1.4.4.2). Catalysed by glycine cleavage system P protein (glycine dehydrogenase): gcvP (HU724_021910), gcvP (HU724_027050).
(2) [Protein]-S8-aminomethyldihydrolipoyllysine + Tetrahydrofolate <=> Dihydrolipoylprotein + 5,10-Methylenetetrahydrofolate + Ammonia (R04125, EC 2.1.2.10). Catalysed by glycine cleavage system T protein (aminomethyltransferase): gcvT (HU724_021920), gcvT (HU724_027060).
(3) Dihydrolipoylprotein <=> Lipoylprotein. Dihydrolipoylprotein + NAD+ <=> Lipoylprotein + NADH + H+ (R03815, EC 1.8.1.4). Catalysed by dihydrolipoyl dehydrogenase: lpdA.
(4) From the substrate of step 2: Glycine + Tetrahydrofolate => Ammonia + 5,10-Methylenetetrahydrofolate. Glycine + Tetrahydrofolate + NAD+ <=> 5,10-Methylenetetrahydrofolate + Ammonia + CO2 + NADH + H+ (R01221, EC 1.4.1.27). Catalysed by glycine cleavage system P protein (glycine dehydrogenase): gcvP; dihydrolipoyl dehydrogenase: lpdA; glycine cleavage system T protein (aminomethyltransferase): gcvT; glycine cleavage system H protein: gcvH (HU724_021905), gcvH (HU724_027055).

## Further reactions
* Links Enzyme N6-(dihydrolipoyl)lysine + 2-Methylpropanoyl-CoA and [Dihydrolipoyllysine-residue (2-methylpropanoyl)transferase] S-(2-methylpropanoyl)dihydrolipoyllysine. 2-Methylpropanoyl-CoA + Enzyme N6-(dihydrolipoyl)lysine <=> CoA + [Dihydrolipoyllysine-residue (2-methylpropanoyl)transferase] S-(2-methylpropanoyl)dihydrolipoyllysine (R02662, EC 2.3.1.168). Catalysed by 2-oxoisovalerate dehydrogenase E2 component (dihydrolipoyl transacylase): HU724_017565.
* Links Enzyme N6-(dihydrolipoyl)lysine + (S)-2-Methylbutanoyl-CoA and [Dihydrolipoyllysine-residue (2-methylpropanoyl)transferase] S-(2-methylbutanoyl)dihydrolipoyllysine. (S)-2-Methylbutanoyl-CoA + Enzyme N6-(dihydrolipoyl)lysine <=> CoA + [Dihydrolipoyllysine-residue (2-methylpropanoyl)transferase] S-(2-methylbutanoyl)dihydrolipoyllysine (R03174, EC 2.3.1.168). Catalysed by 2-oxoisovalerate dehydrogenase E2 component (dihydrolipoyl transacylase): HU724_017565.
* Links Enzyme N6-(dihydrolipoyl)lysine + 3-Methylbutanoyl-CoA and [Dihydrolipoyllysine-residue (2-methylpropanoyl)transferase] S-(3-methylbutanoyl)dihydrolipoyllysine. 3-Methylbutanoyl-CoA + Enzyme N6-(dihydrolipoyl)lysine <=> CoA + [Dihydrolipoyllysine-residue (2-methylpropanoyl)transferase] S-(3-methylbutanoyl)dihydrolipoyllysine (R04097, EC 2.3.1.168). Catalysed by 2-oxoisovalerate dehydrogenase E2 component (dihydrolipoyl transacylase): HU724_017565.
* 2-Oxoglutarate + Thiamin diphosphate => 3-Carboxy-1-hydroxypropyl-ThPP. 2-Oxoglutarate + Thiamin diphosphate <=> 3-Carboxy-1-hydroxypropyl-ThPP + CO2 (R00621, EC 1.2.4.2). Catalysed by 2-oxoglutarate dehydrogenase E1 component: HU724_008755.
* 3-Carboxy-1-hydroxypropyl-ThPP + Enzyme N6-(lipoyl)lysine <=> [Dihydrolipoyllysine-residue succinyltransferase] S-succinyldihydrolipoyllysine + Thiamin diphosphate (R03316, EC 1.2.4.2). Catalysed by 2-oxoglutarate dehydrogenase E1 component: HU724_008755.
* Links Thiamin diphosphate + 3-Methyl-2-oxobutanoic acid and 2-Methyl-1-hydroxypropyl-ThPP. 3-Methyl-2-oxobutanoic acid + Thiamin diphosphate <=> 2-Methyl-1-hydroxypropyl-ThPP + CO2 (R07599, EC 1.2.4.4). Catalysed by 2-oxoisovalerate dehydrogenase E1 component subunit alpha: HU724_017555; 2-oxoisovalerate dehydrogenase E1 component subunit beta: HU724_017560.
* Links 2-Methyl-1-hydroxypropyl-ThPP + Enzyme N6-(lipoyl)lysine and Thiamin diphosphate + [Dihydrolipoyllysine-residue (2-methylpropanoyl)transferase] S-(2-methylpropanoyl)dihydrolipoyllysine. 2-Methyl-1-hydroxypropyl-ThPP + Enzyme N6-(lipoyl)lysine <=> [Dihydrolipoyllysine-residue (2-methylpropanoyl)transferase] S-(2-methylpropanoyl)dihydrolipoyllysine + Thiamin diphosphate (R07600, EC 1.2.4.4). Catalysed by 2-oxoisovalerate dehydrogenase E1 component subunit alpha: HU724_017555; 2-oxoisovalerate dehydrogenase E1 component subunit beta: HU724_017560.
* Links Thiamin diphosphate + 4-Methyl-2-oxopentanoate and 3-Methyl-1-hydroxybutyl-ThPP. 4-Methyl-2-oxopentanoate + Thiamin diphosphate <=> 3-Methyl-1-hydroxybutyl-ThPP + CO2 (R07601, EC 1.2.4.4). Catalysed by 2-oxoisovalerate dehydrogenase E1 component subunit alpha: HU724_017555; 2-oxoisovalerate dehydrogenase E1 component subunit beta: HU724_017560.
* Links 3-Methyl-1-hydroxybutyl-ThPP + Enzyme N6-(lipoyl)lysine and Thiamin diphosphate + [Dihydrolipoyllysine-residue (2-methylpropanoyl)transferase] S-(3-methylbutanoyl)dihydrolipoyllysine. 3-Methyl-1-hydroxybutyl-ThPP + Enzyme N6-(lipoyl)lysine <=> [Dihydrolipoyllysine-residue (2-methylpropanoyl)transferase] S-(3-methylbutanoyl)dihydrolipoyllysine + Thiamin diphosphate (R07602, EC 1.2.4.4). Catalysed by 2-oxoisovalerate dehydrogenase E1 component subunit alpha: HU724_017555; 2-oxoisovalerate dehydrogenase E1 component subunit beta: HU724_017560.
* Links Thiamin diphosphate + (S)-3-Methyl-2-oxopentanoic acid and 2-Methyl-1-hydroxybutyl-ThPP. (S)-3-Methyl-2-oxopentanoic acid + Thiamin diphosphate <=> 2-Methyl-1-hydroxybutyl-ThPP + CO2 (R07603, EC 1.2.4.4). Catalysed by 2-oxoisovalerate dehydrogenase E1 component subunit alpha: HU724_017555; 2-oxoisovalerate dehydrogenase E1 component subunit beta: HU724_017560.
* Links 2-Methyl-1-hydroxybutyl-ThPP + Enzyme N6-(lipoyl)lysine and Thiamin diphosphate + [Dihydrolipoyllysine-residue (2-methylpropanoyl)transferase] S-(2-methylbutanoyl)dihydrolipoyllysine. 2-Methyl-1-hydroxybutyl-ThPP + Enzyme N6-(lipoyl)lysine <=> [Dihydrolipoyllysine-residue (2-methylpropanoyl)transferase] S-(2-methylbutanoyl)dihydrolipoyllysine + Thiamin diphosphate (R07604, EC 1.2.4.4). Catalysed by 2-oxoisovalerate dehydrogenase E1 component subunit alpha: HU724_017555; 2-oxoisovalerate dehydrogenase E1 component subunit beta: HU724_017560.
* [Dihydrolipoyllysine-residue succinyltransferase] S-glutaryldihydrolipoyllysine => Enzyme N6-(dihydrolipoyl)lysine + Glutaryl-CoA. Glutaryl-CoA + Enzyme N6-(dihydrolipoyl)lysine <=> CoA + [Dihydrolipoyllysine-residue succinyltransferase] S-glutaryldihydrolipoyllysine (R02571, EC 2.3.1.61). Catalysed by 2-oxoglutarate dehydrogenase E2 component (dihydrolipoamide succinyltransferase): odhB (HU724_008760).
* [Dihydrolipoyllysine-residue succinyltransferase] S-succinyldihydrolipoyllysine => Succinyl-CoA + Enzyme N6-(dihydrolipoyl)lysine. Succinyl-CoA + Enzyme N6-(dihydrolipoyl)lysine <=> CoA + [Dihydrolipoyllysine-residue succinyltransferase] S-succinyldihydrolipoyllysine (R02570, EC 2.3.1.61). Catalysed by 2-oxoglutarate dehydrogenase E2 component (dihydrolipoamide succinyltransferase): odhB.

## Modules complete in this genome
* Glycine cleavage system (M00621)
* Pyruvate oxidation, pyruvate => acetyl-CoA (M00307)
* Lipoic acid biosynthesis, plants and bacteria, octanoyl-ACP => dihydrolipoyl-E2/H (M00881)
